Type IVB secretion/DNA transfer system in Mumia ZJ1417

Genome GCF_014127285.1 (Actinomycetota); 1 of 7 orthologous groups present.

- DotG, Type IVB secretion/DNA transfer system protein DotG/IcmE, contains pentapeptide repeats (COG1357): H4N58_RS19915 (WP_167000623.1, 201 aa)
Not found in this genome: DotC (COG6034), DotD (COG6035), DotE (COG6036), DotF (COG6037), DotH (COG6038), DotN (COG6039)
